Peroxisome - Marilutibacter alkalisoli
KEGG pathway lyj04146
Organism: Marilutibacter alkalisoli (Prokaryotes > Bacteria > other Gammaproteobacteria > Marilutibacter)
The steps and any description are KEGG's general ones. This genome's genes are matched to them by orthology.
Class: Cellular Processes > Transport and catabolism

Genes
FKV23_07780: long-chain fatty acid--CoA ligase [K01897; EC 6.2.1.3]
nudC (FKV23_02245): NAD(+) diphosphatase [K03426; EC 3.6.1.22]
FKV23_16830: NADP-dependent isocitrate dehydrogenase [K00031; EC 1.1.1.42]
FKV23_10005: hydroxymethylglutaryl-CoA lyase [K01640; EC 4.1.3.4]
FKV23_15955: superoxide dismutase family protein [K04565; EC 1.15.1.1]
FKV23_04405: superoxide dismutase [Fe] [K04564; EC 1.15.1.1]
